IMP biosynthesis via de novo pathway in Mycobacterium ulcerans Agy99

Class: Purine metabolism. Proteins placed by automatic annotation (unreviewed entries).

Sub-pathway: N(1)-(5-phospho-D-ribosyl)glycinamide from 5-phospho-alpha-D-ribose 1-diphosphate
Step 1 of 2: amidophosphoribosyltransferase (EC 2.4.2.14). Genes: purF (MUL_0417, A0PLB2)
  5-phospho-beta-D-ribosylamine + L-glutamate + diphosphate = 5-phospho-alpha-D-ribose 1-diphosphate + L-glutamine + H2O [RHEA:14905]
Step 2 of 2: phosphoribosylamine--glycine ligase (EC 6.3.4.13). Genes: purD (MUL_0481, A0PLG4)
  5-phospho-beta-D-ribosylamine + glycine + ATP = N(1)-(5-phospho-beta-D-ribosyl)glycinamide + ADP + phosphate + H(+) [RHEA:17453]

Sub-pathway: N(2)-formyl-N(1)-(5-phospho-D-ribosyl)glycinamide from N(1)-(5-phospho-D-ribosyl)glycinamide (10-formyl THF route)
Step 1 of 1: phosphoribosylglycinamide formyltransferase 1 (EC 2.1.2.2). Genes: purN (MUL_4713, A0PWC6)
  N(1)-(5-phospho-beta-D-ribosyl)glycinamide + (6R)-10-formyltetrahydrofolate = N(2)-formyl-N(1)-(5-phospho-beta-D-ribosyl)glycinamide + (6S)-5,6,7,8-tetrahydrofolate + H(+) [RHEA:15053]

Sub-pathway: 5-amino-1-(5-phospho-D-ribosyl)imidazole from N(2)-formyl-N(1)-(5-phospho-D-ribosyl)glycinamide
Step 1 of 2: phosphoribosylformylglycinamidine synthase (EC 6.3.5.3). Genes: purS (MUL_0400, A0PL98), purL (MUL_0410, A0PLA6)
  N(2)-formyl-N(1)-(5-phospho-beta-D-ribosyl)glycinamide + L-glutamine + ATP + H2O = 2-formamido-N(1)-(5-O-phospho-beta-D-ribosyl)acetamidine + L-glutamate + ADP + phosphate + H(+) [RHEA:17129]
Step 1 of 2: phosphoribosylformylglycinamidine synthase (EC 6.3.5.3); glutaminase (EC 3.5.1.2). Genes: purQ (MUL_0401, A0PL99)
  N(2)-formyl-N(1)-(5-phospho-beta-D-ribosyl)glycinamide + L-glutamine + ATP + H2O = 2-formamido-N(1)-(5-O-phospho-beta-D-ribosyl)acetamidine + L-glutamate + ADP + phosphate + H(+) [RHEA:17129]
  L-glutamine + H2O = L-glutamate + NH4(+) [RHEA:15889]
Step 2 of 2: phosphoribosylformylglycinamidine cyclo-ligase (EC 6.3.3.1). Genes: purM (MUL_0418, A0PLB3)
  2-formamido-N(1)-(5-O-phospho-beta-D-ribosyl)acetamidine + ATP = 5-amino-1-(5-phospho-beta-D-ribosyl)imidazole + ADP + phosphate + H(+) [RHEA:23032]

Sub-pathway: 5-amino-1-(5-phospho-D-ribosyl)imidazole-4-carboxylate from 5-amino-1-(5-phospho-D-ribosyl)imidazole (N5-CAIR route)
Step 1 of 2: 5-(carboxyamino)imidazole ribonucleotide synthase (EC 6.3.4.18). Genes: purK (MUL_2628, A0PRI7)
  5-amino-1-(5-phospho-beta-D-ribosyl)imidazole + hydrogencarbonate + ATP = 5-carboxyamino-1-(5-phospho-D-ribosyl)imidazole + ADP + phosphate + 2 H(+) [RHEA:19317]
Step 2 of 2: 5-(carboxyamino)imidazole ribonucleotide mutase (EC 5.4.99.18). Genes: purE (MUL_2627, A0PRI6)
  5-carboxyamino-1-(5-phospho-D-ribosyl)imidazole + H(+) = 5-amino-1-(5-phospho-D-ribosyl)imidazole-4-carboxylate [RHEA:13193]

Sub-pathway: 5-amino-1-(5-phospho-D-ribosyl)imidazole-4-carboxamide from 5-amino-1-(5-phospho-D-ribosyl)imidazole-4-carboxylate
Step 2 of 2: adenylosuccinate lyase (EC 4.3.2.2). Genes: purB (MUL_0490, A0PLH3)
  N(6)-(1,2-dicarboxyethyl)-AMP = fumarate + AMP [RHEA:16853]
  (2S)-2-[5-amino-1-(5-phospho-beta-D-ribosyl)imidazole-4-carboxamido]succinate = 5-amino-1-(5-phospho-beta-D-ribosyl)imidazole-4-carboxamide + fumarate [RHEA:23920]
